Novobiocin biosynthesis - Methylobacterium phyllosphaerae
KEGG pathway mphy00401
Organism: Methylobacterium phyllosphaerae (Prokaryotes > Bacteria > Alphaproteobacteria > Methylobacterium)
Projected from a reference pathway through KEGG orthologs, so not all of it need apply to this organism.
Class: Metabolism > Biosynthesis of other secondary metabolites

[Reactions]
L-Tyrosine <=> 3-(4-Hydroxyphenyl)pyruvate. L-Tyrosine + 2-Oxoglutarate <=> 3-(4-Hydroxyphenyl)pyruvate + L-Glutamate (R00734, EC 2.6.1.57, 2.6.1.9). Catalysed by histidinol-phosphate aminotransferase: MCBMB27_01496; aromatic-amino-acid transaminase: MCBMB27_02894.
Prephenate => 3-(4-Hydroxyphenyl)pyruvate. Prephenate + NAD+ <=> 3-(4-Hydroxyphenyl)pyruvate + CO2 + NADH + H+ (R01728, EC 1.3.1.12). Catalysed by cyclohexadieny/prephenate dehydrogenase: MCBMB27_01495.

[Other genes on the map]
MCBMB27_01416: aspartate aminotransferase
